One subsystem of AGORA2 Paenibacillus senegalimassiliensis CCUG 69869, a genome-scale metabolic model of Paenibacillus senegalimassiliensis CCUG 69869, version 2.01: 8 reactions and 6 genes.
Reactions are grouped by the subsystem they have in other AGORA2 strains.

reaction | equation | compartment | EC | gene rule | PMID
Pyridoxine 5-Phosphate Oxidase | O2 + Pyridoxine 5-phosphate → Hydrogen peroxide + Pyridoxal 5-phosphate | cytoplasm | 1.4.3.5 | BN3279_RS16610 | -
pyridoxine 5-phosphate oxidase (anaerboic | NAD+ + Pyridoxine 5-phosphate → H+ + NADH + Pyridoxal 5-phosphate | cytoplasm | 1.4.3.5 | - | -
Pyridoxine biosynthesis glutamine amidotransferase | Glyceraldehyde 3-phosphate + L-glutamine + D-ribulose 5-phosphate(2-) → L-glutamate + 3 H2O + H+ + phosphate + Pyridoxal 5-phosphate | cytoplasm | 2.4.2.- | BN3279_RS00220 or BN3279_RS00225 | -
O-Phospho-4-hydroxy-L-threonine:2-oxoglutarate aminotransferase | L-glutamate + 2-Oxo-3-hydroxy-4-phosphobutanoate ⇌ 2-Oxoglutarate + O-Phospho-4-hydroxy-L-threonine | cytoplasm | 2.6.1.52 | BN3279_RS13875 | -
4-Hydroxy-L-threonine synthase | H2O + O-Phospho-4-hydroxy-L-threonine → 4-Hydroxy-L-threonine + phosphate | cytoplasm | 4.2.3.1 | BN3279_RS05780 | -
NAD-dependent threonine 4-phosphate dehydrogenase | NAD+ + O-Phospho-4-hydroxy-L-threonine ⇌ 2-Amino-3-oxo-4-phosphonooxybutyrate + H+ + NADH | cytoplasm | 1.1.1.262 | BN3279_RS09390 | -
4-(phosphonooxy)threonine:NAD oxidoreductase | NAD+ + O-Phospho-4-hydroxy-L-threonine ⇌ 3-Amino-2-oxopropyl phosphate + CO2 + NADH | cytoplasm | - | BN3279_RS09390 | -
Pyridoxamine 5-Phosphate Oxidase | H2O + O2 + Pyridoxamine 5-phosphate → Hydrogen peroxide + Ammonium + Pyridoxal 5-phosphate | cytoplasm | 1.4.3.5 | BN3279_RS16610 | -

Genes: BN3279_RS05780, BN3279_RS13875, BN3279_RS16610, BN3279_RS09390, BN3279_RS00220, BN3279_RS00225

Subsystem: Vitamin B6 metabolism